Organism: Cucumis sativus L.
Source: MapMan bin assignment (PLAZA 5.0)

Genes assigned to this bin (2):
- CsaV3_5G028690
- CsaV3_2G015280

MapMan bin: Photosynthesis > calvin cycle > fructose 1,6-bisphosphate aldolase
Identifier: 1.2.5
Parent bin: Photosynthesis > calvin cycle
